# Protein translocation > nucleus > nucleocytoplasmic transport > nuclear pore complex (NPC) > inner ring > scaffold nucleoporin (NUP205)

Organism: Oropetium thomaeum
Source: MapMan bin assignment (PLAZA 5.0)

Genes assigned to this bin (1):
- Ot_Chr1_g18535

Identifier: 23.5.1.1.2.1
Parent bin: Protein translocation > nucleus > nucleocytoplasmic transport > nuclear pore complex (NPC) > inner ring
